UMP biosynthesis via de novo pathway in Zosterops hypoxanthus

Class: Pyrimidine metabolism. Proteins placed by automatic annotation (unreviewed entries).

Sub-pathway: orotate from (S)-dihydroorotate (quinone route)
Step 1 of 1: dihydroorotate dehydrogenase (quinone) (EC 1.3.5.2). Genes: Dhodh (ZOSHYP_R13835, A0A7L2KSR1)
  (S)-dihydroorotate + a quinone = orotate + a quinol [RHEA:30187]

Sub-pathway: UMP from orotate
Step 2 of 2: orotidine-5'-phosphate decarboxylase (EC 4.1.1.23); orotate phosphoribosyltransferase (EC 2.4.2.10). Genes: Umps (ZOSHYP_R06791, A0A7L2L6N2)
  orotidine 5'-phosphate + H(+) = UMP + CO2 [RHEA:11596]
  orotidine 5'-phosphate + diphosphate = orotate + 5-phospho-alpha-D-ribose 1-diphosphate [RHEA:10380]
